Siroheme biosynthesis in Halococcus saccharolyticus DSM 5350

Class: Porphyrin-containing compound metabolism. Proteins placed by automatic annotation (unreviewed entries).

Other members. Genes: C449_11318 (M0MEC2)
